Clusters of the STRING functional association network
Organism: Synechocystis sp. PCC 6803

Transposase, IS1, and Helix-turn-helix domain: llaI.2, slr1902, slr1903, slr2095, slr2096, sll1442
Pentapeptide repeats (8 copies), and Domain of unknown function DUF4351: slr1851, ssr3129, sll1692, sll1691, slr1819, sll0301, sll0414, slr0719, sll0183, slr0514, slr0516, sll0577
Pentapeptide repeats (8 copies): sll0301, sll0414, slr0719, sll0183, sll0577
Mixed, incl. NADH-ubiquinone/plastoquinone oxidoreductase chain 4L, and Proton-conducting membrane transporter: slr1122, slr1302, slr1034, slr2006, ndhD, slr2008, ndhF, slr2010, ssr3409, ssr3410, slr2011, slr2012, slr1195, slr1512, slr1513, slr1273, priA, sll0314, slr0217, sll0834
Mixed, incl. Protein of unknown function DUF2442, and Signal: slr1298, sll1006, sll1118, ssr2009, sll1563, sll1562, slr1681
Mixed, incl. NADH-ubiquinone/plastoquinone oxidoreductase chain 4L, and Proton-conducting membrane transporter: slr1302, slr2006, ndhD, slr2008, ndhF, slr2010, ssr3409, ssr3410, slr2011, slr2012, slr1512, slr1513, sll0834
Mostly uncharacterized, incl. DDE transposase sub-family, and KGK domain: sll0710, sohA, slr0725, slr0727, trmD, slr1537, slr1449, slr0867, slr0868, slr0870, slr0871, sll1164, sll1163, sll1162, sll1160, sll1159, sll1158, sll1255, slr1635, slr0180, sll0317, slr0352, sll0315, slr0353, sll0403, sll0625
Mostly uncharacterized, incl. Prokaryotic cytochrome b561, and Protein of unknown function DUF4079: trmD, slr1537, slr1449, sll1164, sll1163, sll1162, sll1160, sll1159, sll1158, sll1255, slr1635, slr0180, sll0625
Mixed, incl. Protein of unknown function DUF4079, and Cupin 2, conserved barrel: trmD, sll1164, sll1163, sll1162, sll1160, sll1159, sll1158
Mixed, incl. NADH-ubiquinone/plastoquinone oxidoreductase chain 4L, and Proton-conducting membrane transporter: slr2006, ndhD, slr2010, ssr3409, slr2011
Mixed, incl. Prokaryotic cytochrome b561, and Methyltransferase domain: slr1537, slr1449, sll1255, slr1635, sll0625
Mixed, incl. Toxin-antitoxin complex, and SpoVT-AbrB domain superfamily: sll0710, sohA, slr0725, slr0868, sll0403
Mixed, incl. Cytokinesis, and Cryptochrome/DNA photolyase, FAD-binding domain-like superfamily: slr1394, sll1142, sulA, sll1135, slr1232, slr0852, rimI, phr-2, slr1343, slr1972, maf, slr0960, slr0398, slr0401, sll0298, sll0297, radC, minE, minD, minC, slr0299, slr0300, sll1547
Mixed, incl. Cytokinesis, and Cryptochrome/DNA photolyase, FAD-binding domain-like superfamily: slr1394, sll1142, sulA, sll1135, slr1232, slr0852, rimI, phr-2, slr1343, maf, slr0960, radC, minE, minD, minC, slr0299, slr0300
Mixed, incl. Cryptochrome/DNA photolyase, FAD-binding domain-like superfamily, and Protein acylation: sll1135, slr1232, slr0852, rimI, phr-2, slr1343
Contractile ring localization, and O-acetyltransferase activity: minE, minD, minC, slr0299, slr0300
Mixed, incl. RNA 5-end processing, and Bacterial extracellular solute-binding protein: slr1972, slr0398, slr0401, sll0298, sll0297, sll1547
Mixed, incl. Glyoxylate and dicarboxylate metabolism, and Phycobilisome degradation protein NblA: slr1501, slr1113, slr1114, slr1115, slr1116, slr1117, sll1665, glcE, btpA, slr1762, glcF, slr1919, slr1920, cbbZp, sll1348, nblA, NblA1, slr0271, slr0272, slr0273, slr1971, glcD, ssr1114, slr0664, slr0666, slr0667, slr0668, slr0458, slr0586, slr0587
Mixed, incl. HAD hydrolase, subfamily IA, and FAD-linked oxidase-like, C-terminal: slr1501, slr1113, sll1665, glcE, btpA, slr1762, glcF, cbbZp, sll1348, nblA, NblA1, slr0271, slr0272, slr0273, slr1971, glcD, slr0458, slr0586
Mixed, incl. HAD hydrolase, subfamily IA, and FAD-linked oxidase-like, C-terminal: slr1501, slr1113, glcE, btpA, slr1762, glcF, cbbZp, sll1348, glcD, slr0458, slr0586
FAD-linked oxidase-like, C-terminal, and HAD hydrolase, subfamily IA: glcE, slr1762, glcF, glcD, slr0458, slr0586
Mixed, incl. Phosphoglycolate phosphatase activity, and Acetyltransferase (GNAT) domain: slr1501, slr1113, btpA, cbbZp, sll1348
Mixed, incl. Methyltransferase domain 25, and DinB superfamily: slr1114, slr1115, slr1116, slr1117, ssr1114, slr0664
Mixed, incl. Phosphate ion transport, and Transposase: sll1397, sll0700, sll0699, phoU, phoA, nucH, sll0654, sll0651, sll0650, sll0647, sll0645, slr0686, slr1363, sll1755, slr1888, pstS, pstC, pstA, pstB, sll0319, sll0201, sll0200, sll0400, slr0440, pstB-2, pstB1, pstA-2, pstC-2, pstS-2, sphX, sll0540, ppk, amt3, sll0536, slr1658, slr1659, ppx, sll0431
Mixed, incl. Transposase, and Tryptophan-rich domain: sll1397, sll0700, sll0699, phoA, nucH, sll0654, sll0651, sll0650, sll0647, sll0645, slr0686, sll1755, slr1888, sll0319, sll0201, sll0200, amt3, sll0536, slr1658, slr1659, sll0431
Mixed, incl. Tryptophan-rich domain, and Transposase: sll1397, phoA, nucH, sll0654, sll0319, sll0201, sll0200, amt3, sll0536, slr1658, slr1659, sll0431
Mixed, incl. Tryptophan-rich domain, and Acid phosphatase activity: sll1397, phoA, nucH, sll0654, sll0319, sll0431
Mixed, incl. Protein of unknown function DUF928, and Transposase: sll0651, sll0650, sll0647, sll0645, slr0686
Phosphate ion transport, and Polyphosphate metabolic process: phoU, slr1363, pstS, pstC, pstA, pstB, sll0400, slr0440, pstB-2, pstB1, pstA-2, pstC-2, pstS-2, sphX, sll0540, ppk, ppx
Phosphate ion transport: pstS, pstC, pstA, pstB, pstB-2, pstB1, pstA-2, pstC-2, pstS-2, sphX
Phosphate ion transport: pstB-2, pstB1, pstA-2, pstC-2, pstS-2
Polyphosphate metabolic process, and Phosphoglycerate mutase 1: slr1363, sll0400, slr0440, ppk, ppx
Mixed, incl. Nickel cation binding, and Organic acid transport: hypD, sll0224, ureG, ureD, ureC, hypB, sll1078, ureF, livH, slr1201, hypE, ureE, glnH/glnP, dctP, slr1876, livF, hupE, slr1735, ureA, ssl3127, hypC, slr1962, hypB-2, ssl2162, glnH, sll1103, sll1102, hypA, livH-2, ureB, amiC, sll0146, livG, slr0784, slr0341, hypF, natA, sll0606, slr0644, braG, natB
Mixed, incl. Nickel cation binding, and Amino acid transport: hypD, sll0224, ureG, ureD, ureC, hypB, sll1078, ureF, livH, slr1201, hypE, ureE, glnH/glnP, slr1876, livF, hupE, slr1735, ureA, ssl3127, hypC, hypB-2, glnH, hypA, livH-2, ureB, amiC, sll0146, livG, slr0784, slr0341, hypF, natA, sll0606, slr0644, braG, natB
Mixed, incl. Amino acid transport, and Branched-chain amino acid ATP-binding cassette transporter, C-terminal: sll0224, livH, slr1201, glnH/glnP, livF, slr1735, ssl3127, glnH, livH-2, amiC, sll0146, livG, slr0784, slr0341, natA, sll0606, slr0644, braG, natB
Branched-chain amino acid transport, and Branched-chain amino acid ATP-binding cassette transporter, C-terminal: livH, slr1201, livF, ssl3127, livH-2, amiC, sll0146, livG, natA, braG, natB
Branched-chain amino acid transport, and Branched-chain amino acid ATP-binding cassette transporter, C-terminal: livF, livH-2, sll0146, natA, natB
Mixed, incl. Tetratricopeptide repeats, and Signal: slr1122, slr1195, slr1273, sll0314, slr0217
ABC transporter, permease, and Branched-chain amino acid ATP-binding cassette transporter, C-terminal: livH, slr1201, amiC, livG, braG
Bacterial periplasmic substrate-binding proteins, and AI-2E family transporter: sll0224, glnH/glnP, slr1735, glnH, slr0784, slr0341
